Organism: Fragaria vesca
Source: MapMan bin assignment (PLAZA 5.0)

Genes assigned to this bin (1):
- FvH4_5g36000

MapMan bin: Nucleotide metabolism > purines > ribonucleotide (RN) anabolism > N-succinyl 5-aminoimidazole-4-carboxamide RN synthase
Identifier: 6.1.1.7
Parent bin: Nucleotide metabolism > purines > ribonucleotide (RN) anabolism
